Organism: Solanum tuberosum
Source: MapMan bin assignment (PLAZA 5.0)

Genes assigned to this bin (2):
- LOC102589012 (geranylgeranyl pyrophosphate synthase, chloroplastic-like)
- LOC102580697 (geranylgeranyl pyrophosphate synthase, chloroplastic-like)

MapMan bin: Secondary metabolism > terpenoids > isoprenyl diphosphate biosynthesis > geranyl diphosphate synthase complex > catalytic subunit LSU/IDS11
Identifier: 9.1.3.1.1
Parent bin: Secondary metabolism > terpenoids > isoprenyl diphosphate biosynthesis > geranyl diphosphate synthase complex
